# Acarbose and validamycin biosynthesis - Kluyvera sp. CRP
KEGG pathway klu00525
Organism: Kluyvera sp. CRP (Prokaryotes > Bacteria > Enterobacteria > Kluyvera)
Derived from the reference map by orthology, which does not show that the pathway is active here.
Class: Metabolism > Biosynthesis of other secondary metabolites

## Reactions
- D-Glucose 1-phosphate => dTDP-glucose. dTTP + D-Glucose 1-phosphate <=> Diphosphate + dTDP-glucose (R02328, EC 2.7.7.24). Catalysed by glucose-1-phosphate thymidylyltransferase: rfbA (K7B04_04070).
- dTDP-glucose => dTDP-4-oxo-6-deoxy-D-glucose. dTDP-glucose <=> dTDP-4-oxo-6-deoxy-D-glucose + H2O (R06513, EC 4.2.1.46). Catalysed by dTDP-glucose 4,6-dehydratase: rffG (K7B04_04075), K7B04_20970.

## Compounds on the reference map, across all species
D-Glucose 1-phosphate; dTDP-glucose; dTDP-4-amino-4,6-dideoxy-D-glucose; Acarbose; dTDP-4-oxo-6-deoxy-D-glucose; Validamycin A; 2-epi-5-epi-Valiolone; 2-epi-5-epi-Valiolone 7-phosphate; 5-epi-Valiolone 7-phosphate; 5-epi-Valiolone; 2-Keto-5-epi-valiolone; Valienone; Valienone 7-phosphate; Salbostatin; Cetoniacytone A; Validoxylamine A; alpha-D-Sedoheptulopyranose 7-phosphate; Acarbose 7IV-phosphate; 5-epi-Valiolol 7-phosphate; 1-epi-Valienol 7-phosphate; 1,7-Diphospho-1-epi-valienol; NDP-1-epi-valienol 7-phosphate; dTDP-acarviose-7-phosphate; 1-epi-Valienol 1-phosphate; NDP-1-epi-valienol; Salbostatin 6'-phosphate; Validamine 7-phosphate; Validone 7-phosphate; Validoxylamine A 7'-phosphate; 2-Amino-5-epi-valiolone; 2-Aminovalienone; Cetoniacytone B; Validamycin B; Valienol 1-phosphate; GDP-valienol; Valienol 7-phosphate

## Related pathways
- Pentose phosphate pathway; Amino sugar and nucleotide sugar metabolism
